L-kynurenine degradation in Roseicyclus persicicus

Class: Amino-acid degradation. Proteins placed by automatic annotation (unreviewed entries).

Sub-pathway: L-alanine and anthranilate from L-kynurenine
Step 1 of 1: kynureninase (EC 3.7.1.3). Genes: kynU (HCU73_14080, A0A7X6JYD9)
  3-hydroxy-L-kynurenine + H2O = 3-hydroxyanthranilate + L-alanine + H(+) [RHEA:25143]
  L-kynurenine + H2O = anthranilate + L-alanine + H(+) [RHEA:16813]
